# Biosynthesis of vancomycin group antibiotics - Streptomyces qaidamensis
KEGG pathway stsi01055
Organism: Streptomyces qaidamensis (Prokaryotes > Bacteria > Actinomycetota > Streptomyces)
The steps and any description are KEGG's general ones. This genome's genes are matched to them by orthology.
Class: Metabolism > Metabolism of terpenoids and polyketides

Reactions:
dTDP-glucose => dTDP-4-oxo-6-deoxy-D-glucose. dTDP-glucose <=> dTDP-4-oxo-6-deoxy-D-glucose + H2O (R06513, EC 4.2.1.46). Catalysed by dTDP-glucose 4,6-dehydratase: A4E84_01880, A4E84_37910.
Malonyl-CoA => 3,5-Dihydroxyphenylacetyl-CoA. 4 Malonyl-CoA <=> 3,5-Dihydroxyphenylacetyl-CoA + 3 CoA + 4 CO2 + H2O (R06625, EC 2.3.1.246). Catalysed by 3,5-dihydroxyphenylacetyl-CoA synthase: A4E84_04190; isomerase DpgB: A4E84_04185; dehydration protein DpgD: A4E84_04360.
3,5-Dihydroxyphenylacetyl-CoA => 3,5-Dihydroxyphenylglyoxylate. 3,5-Dihydroxyphenylacetyl-CoA + Oxygen <=> 3,5-Dihydroxyphenylglyoxylate + CoA (R06624, EC 1.13.11.80). Catalysed by (3,5-dihydroxyphenyl)acetyl-CoA 1,2-dioxygenase: A4E84_04180.
3-(4-Hydroxyphenyl)pyruvate => (S)-4-Hydroxymandelate. 3-(4-Hydroxyphenyl)pyruvate + Oxygen <=> (S)-4-Hydroxymandelate + CO2 (R06632, EC 1.13.11.46). Catalysed by 4-hydroxymandelate synthase: A4E84_04200, A4E84_32820.
